Organism: Ziziphus jujuba
Source: PlantRegMap
Method: promoter motif matches that lie in conserved elements or pass the FunTFBS conservation filter

Targets with a functional binding site (FunTFBS) (50):
LOC107406133, LOC107419241, LOC107426454, LOC107413755, LOC107405375, LOC107433876, LOC107427192, LOC107413196, LOC107426736, LOC107411014, LOC107420220, LOC107429892, LOC107435548, LOC107421867, LOC107412000, LOC107432609, LOC107432817, LOC107426013, LOC107410266, LOC107432022, LOC107406203, LOC107406551, LOC107426644, LOC107409453, LOC107411364,
LOC107434688, LOC107414013, LOC107418530, LOC107420255, LOC107416554, LOC107429292, LOC107411191, LOC107408802, LOC107432850, LOC107426003, LOC107414014, LOC107414998, LOC107421097, LOC107420693, LOC107420419, LOC107412021, LOC107424670, LOC107404980, LOC107410859, LOC107420781, LOC107404927, LOC107429947, LOC107432376, LOC107428950, LOC107424945

Targets with a motif in a conserved element (377):
LOC107431317, LOC107422100, LOC107420807, LOC107432355, LOC107404304, LOC107412610, LOC107433249, LOC107435648, LOC107410538, LOC107416516, LOC107435244, LOC107433847, LOC107430516, LOC107428630, LOC107417800, LOC107430212, LOC107425382, LOC107423343, LOC107432788, LOC107434086, LOC107421070, LOC107427483, LOC107407876, LOC107433338, LOC107426379,
LOC107406907, LOC107418971, LOC107434450, LOC107405286, LOC107413448, LOC107421047, LOC107432655, LOC107419218, LOC107408013, LOC107434386, LOC107425881, LOC107410839, LOC107414022, LOC107434137, LOC107430993, LOC107426571, LOC107423733, LOC107429456, LOC107411166, LOC107414598, LOC107414403, LOC107411766, LOC107413112, LOC107414244, LOC107404515,
LOC107433858, LOC107405573, LOC107423543, LOC107427583, LOC107411017, LOC107418798, LOC107416292, LOC107426339, LOC107420715, LOC107429394, LOC107422839, LOC107435215, LOC107433746, LOC107403470, LOC107423833, LOC107431204, LOC107407365, LOC107434956, LOC107426057, LOC107426233, LOC107418534, LOC107434244, LOC107421995, LOC107432745, LOC107412530,
LOC107431821, LOC107420000, LOC107416337, LOC107431775, LOC107405213, LOC107425819, LOC107412780, LOC107413132, LOC107405905, LOC107424020, LOC107405583, LOC107424675, LOC107435098, LOC107420519, LOC107433269, LOC107423308, LOC107423015, LOC107423108, LOC107406211, LOC107434878, LOC107426740, LOC107407458, LOC107412612, LOC107431075, LOC107406956,
LOC107416963, LOC107421007, LOC107414387, LOC107412713, LOC107431688, LOC107424725, TRNAH-GUG, LOC107434277, LOC107419698, LOC107424581, LOC107423199, LOC107411193, LOC107421690, LOC107407024, LOC107435610, LOC107431801, LOC107433221, LOC107428478, LOC107426162, LOC107406401, LOC107419936, LOC107424510, LOC107421201, LOC107413728, LOC107428003,
LOC107413660, LOC107410845, LOC107426149, LOC107416248, LOC107431727, LOC107421684, LOC107416596, LOC107414266, LOC107418041, LOC107414633, LOC107419173, LOC107415489, LOC107411178, LOC107413172, LOC107415997, LOC107415396, LOC107414023, LOC107417989, LOC107407022, LOC107415394, LOC107426267, LOC107404829, LOC107431507, LOC107425884, LOC107421089,
LOC107432796, LOC107431084, LOC107422341, LOC107426569, LOC107420999, LOC107430685, LOC107406524, LOC107418033, LOC107432184, LOC107412267, LOC107424756, LOC107433320, LOC107405526, LOC107433638, LOC107422093, LOC107434209, LOC107423224, LOC107414662, LOC107433605, LOC107412846, LOC107420810, LOC107432866, LOC107427085, LOC107423392, LOC107432976,
LOC107425021, LOC107432940, LOC107413136, LOC107407367, LOC107413968, LOC107408212, LOC107432380, LOC107420108, LOC107423012, LOC107423721, LOC107423457, LOC107419901, LOC107414154, LOC107424276, LOC107413930, LOC107423993, LOC107407473, LOC107422617, LOC107424140, LOC107419594, LOC107433261, LOC107432648, LOC107430937, LOC107430992, LOC107426548,
LOC107432195, LOC107428806, LOC107434583, LOC107430812, LOC107407050, LOC107417353, LOC107420926, LOC107430496, LOC107435651, LOC107432941, LOC107429935, LOC107418172, LOC107415531, LOC107435566, LOC107430836, LOC107422616, LOC107404626, LOC107403364, LOC107435870, LOC107426778, LOC107420761, LOC107414612, LOC107433930, LOC107428711, LOC107405310,
LOC107405250, LOC107423166, LOC107412423, LOC107426563, LOC107427248, LOC107415220, LOC107430055, LOC107413024, LOC107412707, LOC107404779, LOC107407995, LOC107418917, LOC107423141, LOC107429707, LOC107403743, LOC107423506, LOC107425633, LOC107415032, LOC107415973, LOC107430085, LOC107415566, LOC107423055, LOC107416999, LOC107405038, LOC107405618,
LOC107435549, LOC107414567, LOC107422590, LOC107426584, LOC107430408, LOC107424168, LOC107412223, LOC107424630, LOC107414572, LOC107404842, LOC107434668, LOC107414457, LOC107404222, LOC107422473, LOC107427577, LOC107426125, LOC107409235, LOC107425027, LOC107431037, LOC107435641, LOC107430407, LOC107405584, LOC107423713, LOC107422232, LOC107417062,
LOC107417413, LOC107429138, LOC107411883, LOC107419376, LOC107418252, LOC107416597, LOC107417809, LOC107425026, LOC107410361, LOC107416040, LOC107435217, LOC107419962, LOC107403443, LOC107405503, LOC107434626, LOC107418190, LOC107425989, LOC107417243, LOC107423325, LOC107405882, LOC107424110, LOC107424599, LOC107425318, LOC107412752, LOC107432189,
LOC107408479, LOC107407364, LOC107412362, LOC107415073, LOC107432330, LOC107433593, LOC107434239, LOC107420784, LOC107405691, LOC107405058, LOC107427761, LOC107429368, LOC107404749, LOC107413314, LOC107415178, LOC107403959, LOC107429148, LOC107413638, LOC107410604, LOC107424335, LOC107423584, LOC107411496, LOC107429933, LOC107415193, LOC107422836,
LOC107415576, LOC107422868, LOC107410828, LOC107412947, LOC107425980, LOC107411549, LOC107429437, LOC107412374, LOC107423806, LOC107420785, LOC107434608, LOC107433577, LOC107427385, LOC107421926, LOC107416578, LOC107425830, LOC107432688, LOC107434385, LOC107406509, LOC107416807, LOC107410225, LOC107430840, LOC107407746, LOC107405323, LOC107435148,
LOC107413944, LOC107419004, LOC107411011, LOC107411013, LOC107423044, LOC107414089, LOC107434236, LOC107426766, LOC107426448, LOC107434077, LOC107430803, LOC107430632, LOC107427331, LOC107404315, LOC107409245, LOC107422472, LOC107432017, LOC107411864, LOC107423464, LOC107429277, LOC107403731, LOC107416181, LOC107432392, LOC107411967, LOC107410780,
LOC107419012, LOC107434950

Regulon: LOC107424811 targets
Product: G-box-binding factor 1
